Glycolate biosynthesis in Candidatus Pseudothioglobus singularis PS1

Class: Organic acid metabolism. Proteins placed by automatic annotation (unreviewed entries).

Sub-pathway: glycolate from 2-phosphoglycolate
Step 1 of 1: phosphoglycolate phosphatase (EC 3.1.3.18). Genes: W908_00810 (A0A0M5KRH2)
  2-phosphoglycolate + H2O = glycolate + phosphate [RHEA:14369]
